D-alanine biosynthesis in Methylorubrum rhodinum

Class: Amino-acid biosynthesis. Proteins placed by automatic annotation (unreviewed entries).

Sub-pathway: D-alanine from L-alanine
Step 1 of 1: alanine racemase (EC 5.1.1.1). Genes: HNR00_002237 (A0A840ZK52)
  L-alanine = D-alanine [RHEA:20249]
